A KEGG organism pathway
Organism: Acidovorax carolinensis NA2 (Prokaryotes > Bacteria > Betaproteobacteria > Acidovorax)
Derived from the reference map by orthology, which does not show that the pathway is active here.

Genes:
* CBP33_06605: peptidylprolyl isomerase [K03767; EC 5.2.1.8]

Name of this pathway: Viral life cycle - HIV-1 - Acidovorax carolinensis NA2
KEGG pathway acid03250
Class: Genetic Information Processing > Information processing in viruses
